MapMan bin: Coenzyme metabolism > iron-sulfur cluster assembly machinery > mitochondrial ISC system > assembly phase > scaffold protein (ISU)
Species: Zoysia japonica ssp. nagirizaki
Database: MapMan bin assignment (PLAZA 5.0)
Identifier: 7.11.2.1.2
Parent bin: Coenzyme metabolism > iron-sulfur cluster assembly machinery > mitochondrial ISC system > assembly phase

Genes assigned to this bin (4):
- Zjn_sc00027.1.g01410.1.sm.mkhc
- Zjn_sc00029.1.g01090.1.sm.mkhc
- Zjn_sc00147.1.g00880.1.sm.mkhc
- Zjn_sc06401.1.g00010.1.am.mk
